Fanconi anemia pathway - Phlebotomus papatasi
KEGG pathway ppap03460
Organism: Phlebotomus papatasi (Eukaryotes > Animals > Insects > Diptera)
The steps and any description are KEGG's general ones. This genome's genes are matched to them by orthology.
Only part of this genome's gene assignments is listed here.
Class: Genetic Information Processing > Replication and repair

The Fanconi anemia pathway is required for the efficient repair of damaged DNA, especially interstrand cross-links (ICLs). DNA ICL is directly recognized by FANCM and associated proteins, that recruit the FA core complex. The FA core complex monoubiquitinates FANCD2 and FANCI. The monoubiquitinated FANCD2/FANCI becomes an active form and interacts with a series of DNA repair proteins and facilitates downstream repair pathways. Fanconi anemia is caused by mutations in one of at least 13 FA genes and is characterized by congenital growth abnormalities, bone marrow failure and cancer predisposition.

[Interactions and regulation (reference wiring, genes placed by orthology)]
* 129799414 [ATR] phosphorylates FANCI.
* 129801487 [WDR48] inhibits Fancl.
* Fancl ubiquitinates FANCI and Fancd2.
* The complex of Blm + Atg3 + Top3alpha binds RpA-70/RPA2/129806862 [RPA3].

[Genes]
* DNApol-zeta (129798313): DNA polymerase zeta [K02350; EC 2.7.7.7]
* Top3alpha (129807630): DNA topoisomerase 3-alpha [K03165; EC 5.6.2.1]
* DNApol-eta (129798478): DNA polymerase eta [K03509; EC 2.7.7.7]
* PolI (129798164): DNA polymerase iota [K03510; EC 2.7.7.7]
* Rev1 (129804450): DNA repair protein REV1 [K03515; EC 2.7.7.-]
* spn-A (129800068): DNA repair protein RAD51 [K04482]
* 129799414: serine\/threonine-protein kinase ATR-like isoform X1 [K06640; EC 2.7.11.1]
* RpA-70 (129799613): replication factor A1 [K07466]
* Mlh1 (129800042): DNA mismatch repair protein MLH1 [K08734]
* mus81 (129802378): crossover junction endonuclease MUS81 [K08991; EC 3.1.22.-]
* Fancl (129798588): E3 ubiquitin-protein ligase FANCL [K10606; EC 2.3.2.27]
* RPA2 (129809447): replication factor A2 [K10739]
* 129806862: replication factor A3 [K10740]
* mei-9 (129803678): DNA excision repair protein ERCC-4 [K10848; EC 3.1.-.-]
* Ercc1 (129805636): DNA excision repair protein ERCC-1 [K10849]
* Pms2 (129804699): DNA mismatch repair protein PMS2 [K10858]
* 129807284: RAD51-like protein 2 [K10870]
* mms4 (129798557): crossover junction endonuclease EME1 [K10882; EC 3.1.22.-]
* Fancd2 (129798645): fanconi anemia group D2 protein [K10891]
* FANCI (129800670): fanconi anemia group I protein [K10895]
* Blm (129799203): bloom syndrome protein [K10901; EC 5.6.2.4]
* Atg3 (129802902): RecQ-mediated genome instability protein 1 [K10990]
* slx1 (129805446): structure-specific endonuclease subunit SLX1 [K15078; EC 3.6.1.-]
* 129801487: WD repeat-containing protein 48 [K15361]
